Organism: Oryza meyeriana var. granulata. Proteins placed by automatic annotation (unreviewed entries).

Other members. Genes: E2562_001586 (A0A6G1CCJ0), E2562_005399 (A0A6G1DF21)

Pathway: protein neddylation (protein modification) in Oryza meyeriana var. granulata.
